Pathway: Terpenoid backbone biosynthesis - Condylostylus longicornis
KEGG pathway clon00900
Organism: Condylostylus longicornis (Eukaryotes > Animals > Insects > Diptera)
Derived from the reference map by orthology, which does not show that the pathway is active here.
Class: Metabolism > Metabolism of terpenoids and polyketides

Terpenoids, also known as isoprenoids, are a large class of natural products consisting of isoprene (C5) units. There are two biosynthetic pathways, the mevalonate pathway and the non-mevalonate pathway or the MEP/DOXP pathway, for the terpenoid building blocks: isopentenyl diphosphate (IPP) and dimethylallyl diphosphate (DMAPP). The action of prenyltransferases then generates higher-order building blocks: geranyl diphosphate (GPP), farsenyl diphosphate (FPP), and geranylgeranyl diphosphate (GGPP), which are the precursors of monoterpenoids (C10), sesquiterpenoids (C15), and diterpenoids (C20), respectively. Condensation of these building blocks gives rise to the precursors of sterols (C30) and carotenoids (C40). The MEP/DOXP pathway is absent in higher animals and fungi, but in green plants the MEP/DOXP and mevalonate pathways co-exist in separate cellular compartments. The MEP/DOXP pathway, operating in the plastids, is responsible for the formation of essential oil monoterpenes and linalyl acetate, some sesquiterpenes, diterpenes, and carotenoids and phytol. The mevalonate pathway, operating in the cytosol, gives rise to triterpenes, sterols, and most sesquiterpenes.

## C5 isoprenoid biosynthesis, mevalonate pathway (module M00095, complete in this genome)
(1) Acetyl-CoA <=> Acetoacetyl-CoA. 2 Acetyl-CoA <=> CoA + Acetoacetyl-CoA (R00238, EC 2.3.1.9). Catalysed by acetyl-CoA C-acetyltransferase: Acat1 (129606205), Acat2 (129606733).
(2) Acetoacetyl-CoA + Acetyl-CoA => (S)-3-Hydroxy-3-methylglutaryl-CoA. (S)-3-Hydroxy-3-methylglutaryl-CoA + CoA <=> Acetyl-CoA + H2O + Acetoacetyl-CoA (R01978, EC 2.3.3.10). Catalysed by hydroxymethylglutaryl-CoA synthase: 129607267.
(3) (S)-3-Hydroxy-3-methylglutaryl-CoA => (R)-Mevalonate. (R)-Mevalonate + CoA + 2 NADP+ <=> (S)-3-Hydroxy-3-methylglutaryl-CoA + 2 NADPH + 2 H+ (R02082, EC 1.1.1.34). Catalysed by hydroxymethylglutaryl-CoA reductase (NADPH): Hmgcr (129611677).
(4) (R)-Mevalonate => (R)-5-Phosphomevalonate. ATP + (R)-Mevalonate <=> ADP + (R)-5-Phosphomevalonate (R02245, EC 2.7.1.36). Catalysed by mevalonate kinase: 129609926.
(5) (R)-5-Phosphomevalonate => (R)-5-Diphosphomevalonate. ATP + (R)-5-Phosphomevalonate <=> ADP + (R)-5-Diphosphomevalonate (R03245, EC 2.7.4.2). Catalysed by phosphomevalonate kinase: 129606116.
(6) (R)-5-Diphosphomevalonate => Isopentenyl diphosphate. ATP + (R)-5-Diphosphomevalonate <=> ADP + Orthophosphate + Isopentenyl diphosphate + CO2 (R01121, EC 4.1.1.33). Catalysed by diphosphomevalonate decarboxylase: Mvd (129618937).
(7) Isopentenyl diphosphate <=> Dimethylallyl diphosphate (R01123, EC 5.3.3.2). Catalysed by isopentenyl-diphosphate Delta-isomerase: Idi (129608217).

## C10-C20 isoprenoid biosynthesis, non-plant eukaryotes (module M00367, complete in this genome)
(1) Dimethylallyl diphosphate + Isopentenyl diphosphate => Geranyl diphosphate. Dimethylallyl diphosphate + Isopentenyl diphosphate <=> Diphosphate + Geranyl diphosphate (R01658, EC 2.5.1.1). Catalysed by farnesyl diphosphate synthase: Fpps (129611224); geranylgeranyl diphosphate synthase, type III: qm (129610230).
(2) Geranyl diphosphate + Isopentenyl diphosphate => trans,trans-Farnesyl diphosphate. Geranyl diphosphate + Isopentenyl diphosphate <=> Diphosphate + trans,trans-Farnesyl diphosphate (R02003, EC 2.5.1.10). Catalysed by farnesyl diphosphate synthase: Fpps; geranylgeranyl diphosphate synthase, type III: qm.
(3) trans,trans-Farnesyl diphosphate + Isopentenyl diphosphate => Geranylgeranyl diphosphate. trans,trans-Farnesyl diphosphate + Isopentenyl diphosphate <=> Diphosphate + Geranylgeranyl diphosphate (R02061, EC 2.5.1.29). Catalysed by geranylgeranyl diphosphate synthase, type III: qm.

## Further reactions
- trans,trans-Farnesyl diphosphate => ditrans,polycis-Polyprenyl diphosphate. trans,trans-Farnesyl diphosphate + n Isopentenyl diphosphate <=> ditrans,polycis-Polyprenyl diphosphate + n Diphosphate (R05556, EC 2.5.1.87). Catalysed by ditrans,polycis-polyprenyl diphosphate synthase: Dhdds (129608006); dehydrodolichyl diphosphate syntase complex subunit NUS1: Tango14 (129615412).
- (2E,6E)-Farnesol <=> 2-trans,6-trans-Farnesal. (2E,6E)-Farnesol + NADP+ <=> 2-trans,6-trans-Farnesal + NADPH + H+ (R03264, EC 1.1.1.216). Catalysed by NADP+-dependent farnesol dehydrogenase: 129607427, 129609751, 129611330, 129611381, 129611382, 129611392, 129614192, 129614211, 129614226, 129606315, 129606316, 129606317, 129606488, 129606489, 129606491, 129618113.
- trans,trans-Farnesyl diphosphate => all-trans-Decaprenyl diphosphate. trans,trans-Farnesyl diphosphate + 7 Isopentenyl diphosphate <=> all-trans-Decaprenyl diphosphate + 7 Diphosphate (R09249, EC 2.5.1.91). Catalysed by decaprenyl-diphosphate synthase subunit 1: qless (129618481); decaprenyl-diphosphate synthase subunit 2: Pdss2 (129606781).
- trans,trans-Farnesyl diphosphate => S-Farnesyl protein. trans,trans-Farnesyl diphosphate + Protein-cysteine <=> S-Farnesyl protein + Diphosphate (R09844, EC 2.5.1.58). Catalysed by protein farnesyltransferase subunit beta: Fntb (129613076); protein farnesyltransferase/geranylgeranyltransferase type-1 subunit alpha: Fnta (129606689).
- S-Farnesyl protein => Protein C-terminal S-farnesyl-L-cysteine. S-Farnesyl protein + H2O <=> Protein C-terminal S-farnesyl-L-cysteine + Peptide (R09845, EC 3.4.24.84). Catalysed by STE24 endopeptidase: 129607620; intramembrane prenyl-peptidase: Sras (129611425).
- Protein C-terminal S-farnesyl-L-cysteine => Protein C-terminal S-farnesyl-L-cysteine methyl ester. S-Adenosyl-L-methionine + Protein C-terminal S-farnesyl-L-cysteine <=> S-Adenosyl-L-homocysteine + Protein C-terminal S-farnesyl-L-cysteine methyl ester (R04496, EC 2.1.1.100). Catalysed by protein-S-isoprenylcysteine O-methyltransferase: ste14 (129613558).

## Modules complete in this genome
- C10-C20 isoprenoid biosynthesis, non-plant eukaryotes (M00367)
- C5 isoprenoid biosynthesis, mevalonate pathway (M00095)
